Organism: Erythrocercus mccallii. Proteins placed by automatic annotation (unreviewed entries).

Other members. Genes: Tmem189 (ERYMCC_R02774, A0A7K5Q3N8)

Pathway: fatty acid metabolism (lipid metabolism) in Erythrocercus mccallii.
